Organism: Oryza sativa Kitaake
Source: MapMan bin assignment (PLAZA 5.0)

Genes assigned to this bin (2):
- OsKitaake04g118100
- OsKitaake04g118200

MapMan bin: RNA biosynthesis > transcriptional regulation > transcription factor (S1Fa)
Identifier: 15.5.31
Parent bin: RNA biosynthesis > transcriptional regulation
